Organism: Pseudoxanthomonas suwonensis. Proteins placed by automatic annotation (unreviewed entries).

Sub-pathway: L-threonine from L-aspartate
Step 1 of 5: aspartate kinase (EC 2.7.2.4); homoserine dehydrogenase (EC 1.1.1.3). Genes: WQ53_01165 (A0A0E3YZN9)
  L-aspartate + ATP = 4-phospho-L-aspartate + ADP [RHEA:23776]
  L-homoserine + NAD(+) = L-aspartate 4-semialdehyde + NADH + H(+) [RHEA:15757]
  L-homoserine + NADP(+) = L-aspartate 4-semialdehyde + NADPH + H(+) [RHEA:15761]
Step 2 of 5: aspartate-semialdehyde dehydrogenase (EC 1.2.1.11). Genes: asd (WQ53_01725, A0A0E3Z1J5)
  L-aspartate 4-semialdehyde + phosphate + NADP(+) = 4-phospho-L-aspartate + NADPH + H(+) [RHEA:24284]
Step 3 of 5: homoserine dehydrogenase (EC 1.1.1.3). Genes: WQ53_12145 (A0A0E3Z4G4)
  L-homoserine + NAD(+) = L-aspartate 4-semialdehyde + NADH + H(+) [RHEA:15757]
  L-homoserine + NADP(+) = L-aspartate 4-semialdehyde + NADPH + H(+) [RHEA:15761]
Step 4 of 5: homoserine kinase (EC 2.7.1.39). Genes: thrB (WQ53_01160, A0A0E3YZG9)
  L-homoserine + ATP = O-phospho-L-homoserine + ADP + H(+) [RHEA:13985]
Step 5 of 5: threonine synthase (EC 4.2.3.1). Genes: WQ53_01155 (A0A0E3YZM0)
  O-phospho-L-homoserine + H2O = L-threonine + phosphate [RHEA:10840]

Not placed at a step:
Other members. Genes: WQ53_12420 (A0A0E3Z2H2)

Pathway: L-threonine biosynthesis (amino-acid biosynthesis) in Pseudoxanthomonas suwonensis.
